Organism: Streptomyces aquilus. Proteins placed by automatic annotation (unreviewed entries).

Sub-pathway: protein N(6)-(lipoyl)lysine from octanoyl-[acyl-carrier-protein]
Step 1 of 2: lipoyl(octanoyl) transferase (EC 2.3.1.181). Genes: lipB (EJC51_14650, A0A3S9HYS1)
  octanoyl-[ACP] + L-lysyl-[protein] = N(6)-octanoyl-L-lysyl-[protein] + holo-[ACP] + H(+) [RHEA:17665]
Step 2 of 2: lipoyl synthase (EC 2.8.1.8). Genes: lipA (EJC51_14655, A0A3S9HYR4)
  [[Fe-S] cluster scaffold protein carrying a second [4Fe-4S](2+) cluster] + N(6)-octanoyl-L-lysyl-[protein] + 2 oxidized [2Fe-2S]-[ferredoxin] + 2 S-adenosyl-L-methionine + 4 H(+) = [[Fe-S] cluster scaffold protein] + N(6)-[(R)-dihydrolipoyl]-L-lysyl-[protein] + 4 Fe(3+) + 2 hydrogen sulfide + 2 5'-deoxyadenosine + 2 L-methionine + 2 reduced [2Fe-2S]-[ferredoxin] [RHEA:16585]

Pathway: protein lipoylation via endogenous pathway (protein modification) in Streptomyces aquilus.
